Organism: Prunus avium
Source: SweetcherryCyc enzyme list, placed on PMN pathways by enzyme name (computationally predicted pathway/genome database)

Reaction steps:
1. geranylgeranyl diphosphate => (-)-ent-copalyl diphosphate (EC 5.5.1.13)
   enzyme: ent-copalyl diphosphate synthase, encoded by PAV_SC0000146.1_G580.1.MK
2. (-)-ent-copalyl diphosphate => diphosphate + ent-kaurene (EC 4.2.3.19)
   enzyme: ent-kaurene synthase, encoded by PAV_SC0005064.1_G030.1.MK, PAV_SC0001355.1_G120.1.MK, PAV_CO4009519.1_G010.1.BR, PAV_SC0001936.1_G050.1.MK
3. H+ + ent-kaurene + dioxygen + NADPH => H2O + NADP+ + ent-kaurenol (EC 1.14.13.78)
   enzyme: ent-kaur-16-ene oxidase, encoded by PAV_SC0000890.1_G890.1.MK, PAV_SC0000890.1_G930.1.MK
4. ent-kaurenol + NADPH + H+ + dioxygen => ent-kaurenal + NADP+ + 2 H2O (EC 1.14.13.78)
   enzyme: ent-kaurenol 19-dehydrogenase, encoded by PAV_SC0000890.1_G890.1.MK, PAV_SC0000890.1_G930.1.MK
5. ent-kaurenal + NADPH + dioxygen => ent-kaur-16-en-19-oate + NADP+ + H2O (EC 1.14.13.78)
   enzyme: ent-kaurenal 19-hydroxylase, encoded by PAV_SC0000890.1_G890.1.MK, PAV_SC0000890.1_G930.1.MK
6. H+ + ent-kaur-16-en-19-oate + dioxygen + NADPH => ent-7α-hydroxykaur-16-en-19-oate + H2O + NADP+ (EC 1.14.13.79)
   enzyme: ent-kaurenoate monooxygenase, encoded by PAV_SC0000218.1_G250.1.MK, PAV_SC0001554.1_G040.1.MK, PAV_SC0000259.1_G340.1.MK, PAV_SC0000503.1_G630.1.MK, PAV_SC0000503.1_G710.1.MK, PAV_SC0000503.1_G810.1.MK, PAV_SC0000503.1_G830.1.MK
7. ent-7α-hydroxykaur-16-en-19-oate + NADPH + H+ + dioxygen => gibberellin A12-aldehyde + NADP+ + 2 H2O (EC 1.14.13.79)
   no enzyme is linked to this step in the database
8. gibberellin A12-aldehyde + NADPH + dioxygen => gibberellin A12 + NADP+ + H2O (EC 1.14.13.79)
   enzyme: GA12-aldehyde monooxygenase, encoded by PAV_SC0000218.1_G250.1.MK, PAV_SC0001554.1_G040.1.MK, PAV_SC0000259.1_G340.1.MK, PAV_SC0000503.1_G630.1.MK, PAV_SC0000503.1_G710.1.MK, PAV_SC0000503.1_G810.1.MK, PAV_SC0000503.1_G830.1.MK

Genes (14): PAV_SC0000146.1_G580.1.MK, PAV_SC0005064.1_G030.1.MK, PAV_SC0001355.1_G120.1.MK, PAV_CO4009519.1_G010.1.BR, PAV_SC0001936.1_G050.1.MK, PAV_SC0000890.1_G890.1.MK, PAV_SC0000890.1_G930.1.MK, PAV_SC0000218.1_G250.1.MK, PAV_SC0001554.1_G040.1.MK, PAV_SC0000259.1_G340.1.MK, PAV_SC0000503.1_G630.1.MK, PAV_SC0000503.1_G710.1.MK, PAV_SC0000503.1_G810.1.MK, PAV_SC0000503.1_G830.1.MK

Pathway name: superpathway of gibberellin GA12 biosynthesis

Identifier: PWY-5053
Pathway class: Gibberellin and Gibberellin Precursor Biosynthesis
Sub-pathways: GA12 biosynthesis; ent-kaurene biosynthesis I
Linked pathways: geranylgeranyl diphosphate -> geranylgeranyl diphosphate biosynthesis
Evidence in the reference record: computational

Summary (from the reference record of this pathway):
Note: The existence of this superpathway in poplar has been computationally predicted. A preliminary review by a curator indicates that the pathway might be relevant in poplar. Most importantly, GA12, which is derived from ent-kaurene, and many of its downstream products have been detected in Populus species [PMID 10888850, 11941469, 11867101, 19228336] and the steps of GA12 biosynthesis appear to be conserved among higher plants [PMID 16236158]. In addition, there is evidence for the transcription of a putative ent-copalyl diphosphate synthase in Populus tremula [PMID 16236158]. Nevertheless, the existence of this pathway in poplar has not been experimentally verified. For more information on the pathway please refer to the corresponding PlantCyc pathway linked to this page and please refer to the component subpathways linked to this pathway.
